Protoporphyrin-IX biosynthesis in Pandoraea morbifera

Class: Porphyrin-containing compound metabolism. Proteins placed by automatic annotation (unreviewed entries).

Sub-pathway: 5-aminolevulinate from L-glutamyl-tRNA(Glu)
Step 1 of 2: glutamyl-tRNA reductase (EC 1.2.1.70). Genes: hemA (PMO31116_03960, A0A5E4XMP0)
  (S)-4-amino-5-oxopentanoate + tRNA(Glu) + NADP(+) = L-glutamyl-tRNA(Glu) + NADPH + H(+) [RHEA:12344]
Step 2 of 2: glutamate-1-semialdehyde 2,1-aminomutase (EC 5.4.3.8). Genes: hemL (PMO31116_02981, A0A5E4W1S9)
  (S)-4-amino-5-oxopentanoate = 5-aminolevulinate [RHEA:14265]

Sub-pathway: coproporphyrinogen-III from 5-aminolevulinate
Step 1 of 4: porphobilinogen synthase (EC 4.2.1.24). Genes: PMO31116_03734 (A0A5E4XB25)
  2 5-aminolevulinate = porphobilinogen + 2 H2O + H(+) [RHEA:24064]
Step 2 of 4: hydroxymethylbilane synthase (EC 2.5.1.61). Genes: hemC (PMO31116_04249, A0A5E4Y4V9)
  4 porphobilinogen + H2O = hydroxymethylbilane + 4 NH4(+) [RHEA:13185]
Step 3 of 4: uroporphyrinogen-III synthase (EC 4.2.1.75). Genes: hemD (PMO31116_04250, A0A5E4Y5Z9)
  hydroxymethylbilane = uroporphyrinogen III + H2O [RHEA:18965]
Step 4 of 4: uroporphyrinogen decarboxylase (EC 4.1.1.37). Genes: hemE (PMO31116_03625, A0A5E4X4M5)
  uroporphyrinogen III + 4 H(+) = coproporphyrinogen III + 4 CO2 [RHEA:19865]

Sub-pathway: protoporphyrinogen-IX from coproporphyrinogen-III (AdoMet route)
Step 1 of 1: coproporphyrinogen dehydrogenase (EC 1.3.98.3). Genes: hemN_2 (PMO31116_01476, A0A5E4TRB8)
  coproporphyrinogen III + 2 S-adenosyl-L-methionine = protoporphyrinogen IX + 2 5'-deoxyadenosine + 2 L-methionine + 2 CO2 [RHEA:15425]

Sub-pathway: protoporphyrinogen-IX from coproporphyrinogen-III (O2 route)
Step 1 of 1: coproporphyrinogen oxidase (EC 1.3.3.3). Genes: hemF (PMO31116_03289, A0A5E4WMG6)
  coproporphyrinogen III + O2 + 2 H(+) = protoporphyrinogen IX + 2 CO2 + 2 H2O [RHEA:18257]

Sub-pathway: protoporphyrin-IX from protoporphyrinogen-IX
Step 1 of 1. Genes: PMO31116_00829 (A0A5E4SLH5), PMO31116_03773 (A0A5E4XCU4)
  protoporphyrinogen IX + 3 A = protoporphyrin IX + 3 AH2 [RHEA:62000]
